A KEGG organism pathway
Organism: Methylobacterium radiodurans (Prokaryotes > Bacteria > Alphaproteobacteria > Methylobacterium)
Derived from the reference map by orthology, which does not show that the pathway is active here.

Reactions:
- L-Methionine => S-Adenosyl-L-methionine. Orthophosphate + Diphosphate + S-Adenosyl-L-methionine <=> ATP + L-Methionine + H2O (R00177, EC 2.5.1.6). Catalysed by S-adenosylmethionine synthetase: DK427_06415.
- 3-Dehydroshikimate => 3,5-Dehydroshikimate. 3-Dehydroshikimate + NADP+ <=> 3,5-Dehydroshikimate + NADPH + H+ (R12885, EC 1.1.1.25). Catalysed by shikimate dehydrogenase: DK427_03880.

The pathway described above: Biosynthesis of various plant secondary metabolites - Methylobacterium radiodurans
KEGG pathway meti00999
Class: Metabolism > Biosynthesis of other secondary metabolites
